Pathway: Biotin metabolism - Corynebacterium sphenisci
KEGG pathway csph00780
Organism: Corynebacterium sphenisci (Prokaryotes > Bacteria > Actinomycetota > Corynebacterium)
Genes are placed on KEGG's reference pathway by orthology. The organism may not use every step.
Class: Metabolism > Metabolism of cofactors and vitamins

Biotin (vitamin H or vitamin B7) is the essential cofactor of biotin-dependent carboxylases, such as pyruvate carboxylase and acetyl-CoA carboxylase. Mammals cannot synthesize biotin, while in bacteria, fungi, and plants it is synthesized from pimelate thioester through different pathways. In E. coli and many organisms, pimelate thioester is derived from malonyl-ACP. The pathway starts with the methylation to malonyl-ACP methyl ester, followed by the fatty acid chain elongation cycle to form pimeloyl-ACP methyl ester, which is then demethylated to form pimeloyl-ACP. Pimeloyl-ACP is converted to biotin through the final four steps in the biotin bicyclic ring assembly, which are conserved among biotin-producing organisms. In B. subtilis, biotin is derived from pimeloyl-ACP formed by oxidative cleavage of long-chain acyl-ACPs. Some bacteria synthesize biotin from pimeloyl-CoA derived from pimelate. Biotin is covalently attached to biotin-dependent carboxylase by biotin protein ligase, also known as holocarboxylase synthase in mammals, to form an active holocarboxylase. After degradation of the biotinylated carboxylase into biocytin, it is further degraded by biotinidase to release free biotin, which is recycled in holocarboxylase synthesis. Biotin is catabolized by beta-oxidation of the valeric acid side chain or oxidation of sulfur in the heterocyclic ring.

Biotin biosynthesis, pimeloyl-ACP/CoA => biotin (module M00123, partly present)
Step 1: Pimeloyl-[acyl-carrier protein] => 8-Amino-7-oxononanoate. Pimeloyl-[acyl-carrier protein] + L-Alanine <=> 8-Amino-7-oxononanoate + Acyl-carrier protein + CO2 (R10124, EC 2.3.1.47). Catalysed by 8-amino-7-oxononanoate synthase: CSPHI_07510.
Step 2: New starting compound: Pimeloyl-CoA => 8-Amino-7-oxononanoate. Pimeloyl-CoA + L-Alanine <=> 8-Amino-7-oxononanoate + CoA + CO2 (R03210, EC 2.3.1.47). Catalysed by 8-amino-7-oxononanoate synthase: CSPHI_07510.
Step 3: 8-Amino-7-oxononanoate => 7,8-Diaminononanoate. S-Adenosyl-L-methionine + 8-Amino-7-oxononanoate <=> S-Adenosyl-4-methylthio-2-oxobutanoate + 7,8-Diaminononanoate (R03231, EC 2.6.1.62). Catalysed by adenosylmethionine---8-amino-7-oxononanoate aminotransferase: CSPHI_07010.
Step 4: 7,8-Diaminononanoate => Dethiobiotin. Reaction R03182. No gene is listed for this step.
Step 5: Dethiobiotin => Biotin. Dethiobiotin + Sulfur donor + 2 S-Adenosyl-L-methionine + 2 e- + 2 H+ <=> Biotin + 2 L-Methionine + 2 5'-Deoxyadenosine (R01078, EC 2.8.1.6). Catalysed by biotin synthase: CSPHI_07605.

Further reactions
  3-Ketoglutaryl-[acp] methyl ester => 3-Hydroxyglutaryl-[acp] methyl ester. 3-Ketoglutaryl-[acp] methyl ester + NADPH + H+ <=> 3-Hydroxyglutaryl-[acp] methyl ester + NADP+ (R10116, EC 1.1.1.100). Catalysed by 3-oxoacyl-[acyl-carrier protein] reductase: CSPHI_10195.
  3-Ketopimeloyl-[acp] methyl ester => 3-Hydroxypimeloyl-[acp] methyl ester. 3-Ketopimeloyl-[acp] methyl ester + NADPH + H+ <=> 3-Hydroxypimeloyl-[acp] methyl ester + NADP+ (R10120, EC 1.1.1.100). Catalysed by 3-oxoacyl-[acyl-carrier protein] reductase: CSPHI_10195.
  Pimelate => Pimeloyl-CoA. ATP + Pimelate + CoA <=> AMP + Diphosphate + Pimeloyl-CoA (R03209, EC 6.2.1.14). Catalysed by 6-carboxyhexanoate--CoA ligase: CSPHI_02660.
  Biotin => Biotinyl-5'-AMP. ATP + Biotin <=> Diphosphate + Biotinyl-5'-AMP (R01074, EC 6.3.4.15). Catalysed by BirA family transcriptional regulator, biotin operon repressor / biotin---[acetyl-CoA-carboxylase] ligase: CSPHI_09625.
  Biotinyl-5'-AMP => Holo-[carboxylase]. Biotinyl-5'-AMP + Apo-[carboxylase] <=> AMP + Holo-[carboxylase] (R05145, EC 6.3.4.15). Catalysed by BirA family transcriptional regulator, biotin operon repressor / biotin---[acetyl-CoA-carboxylase] ligase: CSPHI_09625.
